# Enzyme classification > EC_5 isomerases

Organism: Quercus lobata
Source: MapMan bin assignment (PLAZA 5.0)

Enzyme classification > EC_5 isomerases > EC_5.1 racemase or epimerase (1):
- QL09p045240

Enzyme classification > EC_5 isomerases > EC_5.2 cis-trans-isomerase (7):
- LOC115971376 (peptidyl-prolyl cis-trans isomerase CYP21-4-like)
- LOC115977169 (Cyclophilin-like peptidyl-prolyl cis-trans isomerase family protein)
- LOC115982972 (Cyclophilin-like peptidyl-prolyl cis-trans isomerase family protein)
- LOC115986629 (peptidyl-prolyl cis-trans isomerase CYP59-like)
- LOC115993732 (Cyclophilin-like peptidyl-prolyl cis-trans isomerase family protein)
- QL04p077101
- QL07p001817

Enzyme classification > EC_5 isomerases > EC_5.3 intramolecular oxidoreductase (1):
LOC115977382

Enzyme classification > EC_5 isomerases > EC_5.4 intramolecular transferase (3):
LOC115953623, LOC115954105, QL10p046359

Identifier: 50.5
Parent bin: Enzyme classification
Child terms with annotated genes: Enzyme classification > EC_5 isomerases > EC_5.1 racemase or epimerase (1); Enzyme classification > EC_5 isomerases > EC_5.2 cis-trans-isomerase (7); Enzyme classification > EC_5 isomerases > EC_5.3 intramolecular oxidoreductase (1); Enzyme classification > EC_5 isomerases > EC_5.4 intramolecular transferase (3)
